6-hydroxymethyl-dihydropterin diphosphate biosynthesis I

Organism: Daucus carota subsp. Sativus
Source: CarrotCyc enzyme list, placed on PMN pathways by enzyme name (computationally predicted pathway/genome database)

Steps:
1. GTP + H2O => H+ + formate + 7,8-dihydroneopterin 3'-triphosphate (EC 3.5.4.16; GTP-CYCLOHYDRO-I-RXN)
   no enzyme is linked to this step in the database
2. 7,8-dihydroneopterin 3'-triphosphate + H2O => H+ + 7,8-dihydroneopterin 3'-phosphate + diphosphate (EC 3.6.1.67; H2NEOPTERINP3PYROPHOSPHOHYDRO-RXN)
   enzyme: dihydroneopterin triphosphate diphosphatase, encoded by DCAR_017507, DCAR_026708
3. 7,8-dihydroneopterin 3'-phosphate + H2O => D-erythro-7,8-dihydroneopterin + phosphate (EC 3.6.1; DIHYDRONEOPTERIN-MONO-P-DEPHOS-RXN)
   no enzyme is linked to this step in the database
4. D-erythro-7,8-dihydroneopterin => glycolaldehyde + 6-(hydroxymethyl)-7,8-dihydropterin (EC 4.1.2.25; H2NEOPTERINALDOL-RXN)
   enzyme: dihydroneopterin aldolase, encoded by DCAR_020685, DCAR_009071
5. 6-(hydroxymethyl)-7,8-dihydropterin + ATP => H+ + (7,8-dihydropterin-6-yl)methyl diphosphate + AMP (EC 2.7.6.3; H2PTERIDINEPYROPHOSPHOKIN-RXN)
   enzyme: 2-amino-4-hydroxy-6-hydroxymethyldihydropteridine diphosphokinase, encoded by DCAR_004043

Genes (5): DCAR_017507, DCAR_026708, DCAR_020685, DCAR_009071, DCAR_004043

Identifier: PWY-6147
Pathway class: 6-Hydroxymethyl-Dihydropterin Diphosphate Biosynthesis
Evidence in the reference record: experimental

Summary (from the reference record of this pathway):
6-hydroxymethyl-dihydropterin diphosphate is the pterin precursor for the biosynthesis of several important cofactors, including tetrahydrofolate, methanopterin and sarcinapterin. This pterin is synthesized from GTP in a pathway that starts with GTP cyclohydrolase I, which converts GTP into 7,8-dihydroneopterin triphosphate. The triphosphate motif is removed by process that is still not completely understood, and the resulting 7,8-dihydro-D-neopterin is converted to 6-hydroxymethyl-7,8-dihydropterin by dihydroneopterin aldolase (FolB). In plants the pterin moiety is formed from GTP in the cytosol.
